# Cell wall organisation > hemicellulose > xylan > biosynthesis > glucuronosyltransferase activities > glucuronosyltransferase (GUX)

Organism: Chenopodium quinoa
Source: MapMan bin assignment (MapMan store resource 546)

Genes assigned to this bin (14):
aur62013499-ra, aur62026772-ra, aur62013497-ra, aur62003606-ra, aur62005142-ra, aur62000831-ra, aur62026779-ra, aur62042168-ra, aur62022411-ra, aur62017917-ra, aur62026774-ra, aur62005143-ra, aur62000832-ra, aur62026775-ra

Identifier: 21.2.2.1.2.1
Parent bin: Cell wall organisation > hemicellulose > xylan > biosynthesis > glucuronosyltransferase activities
